FAD biosynthesis in Salisediminibacterium beveridgei

Class: Cofactor biosynthesis. Proteins placed by automatic annotation (unreviewed entries).

Sub-pathway: FAD from FMN
Step 1 of 1: FAD synthase (EC 2.7.7.2); riboflavin kinase (EC 2.7.1.26). Genes: ribC (BBEV_1778, A0A1D7QVY9)
  FMN + ATP + H(+) = FAD + diphosphate [RHEA:17237]
  riboflavin + ATP = FMN + ADP + H(+) [RHEA:14357]
